L-proline biosynthesis in Saprospira grandis str. Lewin

Class: Amino-acid biosynthesis. Proteins placed by automatic annotation (unreviewed entries).

Sub-pathway: L-proline from L-glutamate 5-semialdehyde
Step 1 of 1: pyrroline-5-carboxylate reductase (EC 1.5.1.2). Genes: proC (SGRA_0020, H6L3T0)
  L-proline + NADP(+) = (S)-1-pyrroline-5-carboxylate + NADPH + 2 H(+) [RHEA:14109]
  L-proline + NAD(+) = (S)-1-pyrroline-5-carboxylate + NADH + 2 H(+) [RHEA:14105]

Not placed at a step:
Other members. Genes: rocD (SGRA_4029, H6L8L9)
